Pathway: Folate transport and metabolism - Dermacentor albipictus (winter tick)
KEGG pathway dalb04981
Organism: Dermacentor albipictus (winter tick) (Eukaryotes > Animals > other Arthropods > Chelicerates)
Genes are placed on KEGG's reference pathway by orthology. The organism may not use every step.
Class: Organismal Systems > Digestive system

## Genes
139056168: aminopeptidase NAALADL1-like isoform X1 [K14592; EC 3.4.17.21]
135906525: probable peptidoglycan muropeptide transporter SLC46 [K14613]
135906527: probable peptidoglycan muropeptide transporter SLC46 [K14613]
135911255: tetracycline resistance protein, class H-like isoform X1 [K14613]
Mthfs (135909611): (RefSeq) 5-formyltetrahydrofolate cyclo-ligase [K01934; EC 6.3.3.2]
pug (135917886): (RefSeq) C-1-tetrahydrofolate synthase, cytoplasmic [K00288; EC 1.5.1.5, 3.5.4.9, 6.3.4.3]
135916587: ATP-binding cassette sub-family [K05667]
